One subsystem of AGORA2 Staphylococcus haemolyticus R1P1, a genome-scale metabolic model of Staphylococcus haemolyticus R1P1, version 2.01: 3 reactions and 3 genes.

reaction | equation | compartment | EC | gene rule | PMID
Sphingomyelin Phosphodiesterase | H2O + sphingomyelin betaine => choline phosphate(1-) + N-acylsphingosine + H+ | cytosol | 3.1.4.12 | O5S_RS0110010 or O5S_RS0100970 | -
S-Adenosyl-L-Methionine:Phosphodimethylethanolamine N-Methyltransferase | Phosphodimethylethanolamine + S-Adenosyl-L-methionine <=> S-Adenosyl-L-homocysteine + choline phosphate(1-) | cytosol | 2.1.1.103 | WP_011274978.1 | -
S-Adenosyl-L-Methionine:Methylethanolamine Phosphate N-Methyltransferase | N-methylethanolaminium phosphate(1-) + S-Adenosyl-L-methionine <=> Phosphodimethylethanolamine + S-Adenosyl-L-homocysteine + 2 H+ | cytosol | 2.1.1.103 | WP_011274978.1 | -

Subsystem: Sphingolipid metabolism